Heme A biosynthesis in Rossellomorea aquimaris

Class: Porphyrin-containing compound metabolism. Proteins placed by automatic annotation (unreviewed entries).

Sub-pathway: heme A from heme O
Step 1 of 1: heme a synthase (EC 1.17.99.9). Genes: ctaA (BHE18_06920, A0A1J6WKK2)
  Fe(II)-heme o + 2 A + H2O = Fe(II)-heme a + 2 AH2 [RHEA:63388]
